Lysine biosynthesis in Candidatus Azobacteroides pseudotrichonymphae genomovar. CFP2
Subsystem of KBase model GCF_000010645.1, a genome-scale metabolic model of Candidatus Azobacteroides pseudotrichonymphae genomovar. CFP2. It holds 8 reactions and 5 genes.
The model file names no subsystems; reactions are grouped by the subsystem or pathway that their identifiers have in BiGG, VMH, KEGG or MetaCyc, so a group may be only a fragment of its pathway.

1. LL-2,6-Diaminoheptanedioate 2-epimerase (rxn01974_c0), EC 5.1.1.7
   LL-2,6-Diaminopimelate ⇌ meso-2,6-Diaminopimelate  (cytosol)
   Genes: CFPG_RS04275

2. UDP-N-acetylmuramoyl-L-alanyl-D-glutamate:(L)-meso-2,6-diaminoheptanedioate gamma-ligase (ADP-forming) (rxn02011_c0), EC 6.3.2.13
   ATP + meso-2,6-Diaminopimelate + UDP-N-acetylmuramoyl-L-alanyl-D-glutamate → ADP + Phosphate + H+ + UDP-N-acetylmuramoyl-L-alanyl-D-gamma-glutamyl-meso-2-6-diaminopimelate  (cytosol)
   Genes: CFPG_RS04380

3. UDP-N-acetylmuramoyl-L-alanyl-D-glutamyl-meso-2,6-diaminoheptanedioate:D-alanyl-D-alanine ligase(ADP-forming) (rxn03164_c0), EC 6.3.2.10, 6.3.2.15
   ATP + Ala-Ala + UDP-N-acetylmuramoyl-L-alanyl-D-gamma-glutamyl-meso-2-6-diaminopimelate → ADP + Phosphate + H+ + UDP-N-acetylmuramoyl-L-alanyl-D-glutamyl-6-carboxy-L-lysyl-D-alanyl- D-alanine  (cytosol)

4. meso-2,6-diaminoheptanedioate carboxy-lyase (L-lysine-forming) (rxn00313_c0), EC 4.1.1.20
   H+ + meso-2,6-Diaminopimelate → CO2 + L-Lysine  (cytosol)
   Genes: CFPG_RS02635

5. rxn03012 (rxn03012_c0), EC 3.5.99.-
   L-2-Amino-6-oxopimelate → H2O + H+ + tetrahydrodipicolinate  (cytosol)

6. LL-2,6-diaminoheptanedioate:2-oxoglutarate aminotransferase (rxn07441_c0), EC 2.6.1.83
   2-Oxoglutarate + LL-2,6-Diaminopimelate ⇌ H2O + L-Glutamate + H+ + tetrahydrodipicolinate  (cytosol)
   Genes: CFPG_RS03310

7. acetyl-CoA:2-oxoglutarate C-acetyltransferase (thioester-hydrolysing, carboxymethyl forming) (rxn00202_c0), EC 2.3.3.14, 4.1.3.21
   H2O + Acetyl-CoA + 2-Oxoglutarate → CoA + H+ + Homocitrate  (cytosol)
   Genes: CFPG_RS02735

8. 2,3,4,5-Tetrahydrodipicolinate:NADP+ oxidoreductase (rxn02929_c0), EC 1.3.1.26
   NADPH + H+ + Dihydrodipicolinate → NADP + tetrahydrodipicolinate  (cytosol)

Genes: CFPG_RS04275, CFPG_RS04380, CFPG_RS02635, CFPG_RS03310, CFPG_RS02735